10093 (GEMsforTrophicLevels): Transport reactions (part 6 of 19)
Organism: Mus pahari
3956 reactions and 596 genes.

896. HMR_5535
   leucine [cytosol] + phenylalanine [extracellular] <-> leucine [extracellular] + phenylalanine [cytosol]
   Genes: Slc7a5 or Abca1
   Evidence: PMID 14770309, 14770310

897. HMR_5543
   leucine [cytosol] + tyrosine [extracellular] <-> leucine [extracellular] + tyrosine [cytosol]
   Genes: Slc7a5
   Evidence: PMID 14770309, 14770310

898. HMR_5557
   leucine [cytosol] + proline [extracellular] <-> leucine [extracellular] + proline [cytosol]
   Genes: Slc7a5
   Evidence: PMID 14770309, 14770310

899. HMR_5559
   leucine [cytosol] + valine [extracellular] <-> leucine [extracellular] + valine [cytosol]
   Genes: Slc7a5
   Evidence: PMID 14770309, 14770310

900. HMR_5560
   leucine [cytosol] + threonine [extracellular] <-> leucine [extracellular] + threonine [cytosol]
   Genes: Slc7a5
   Evidence: PMID 14770309, 14770310

901. HMR_5561
   homoserine [cytosol] + leucine [extracellular] <-> homoserine [extracellular] + leucine [cytosol]
   Genes: Slc7a5
   Evidence: PMID 14770309, 14770310

902. HMR_5441
   homoserine [cytosol] <-> homoserine [extracellular]
   Genes: Slc43a1
   Evidence: PMID 12930836, 16288981, 911815, 10049700, 10574970, 11389679, 11557028, 11564694, 12824232, 14574404

903. HMR_5510
   homoserine [cytosol] + serine [extracellular] <-> homoserine [extracellular] + serine [cytosol]
   Genes: Slc7a5
   Evidence: PMID 14770309, 14770310

904. HMR_5521
   homoserine [cytosol] + methionine [extracellular] <-> homoserine [extracellular] + methionine [cytosol]
   Genes: Slc7a5
   Evidence: PMID 14770309, 14770310

905. HMR_5531
   homoserine [cytosol] + tryptophan [extracellular] <-> homoserine [extracellular] + tryptophan [cytosol]
   Genes: Slc7a5 or Abca1
   Evidence: PMID 14770309, 14770310

906. HMR_5540
   homoserine [cytosol] + phenylalanine [extracellular] <-> homoserine [extracellular] + phenylalanine [cytosol]
   Genes: Slc7a5 or Abca1
   Evidence: PMID 14770309, 14770310

907. HMR_5548
   homoserine [cytosol] + tyrosine [extracellular] <-> homoserine [extracellular] + tyrosine [cytosol]
   Genes: Slc7a5
   Evidence: PMID 14770309, 14770310

908. HMR_5566
   homoserine [cytosol] + proline [extracellular] <-> homoserine [extracellular] + proline [cytosol]
   Genes: Slc7a5
   Evidence: PMID 14770309, 14770310

909. HMR_5573
   homoserine [cytosol] + valine [extracellular] <-> homoserine [extracellular] + valine [cytosol]
   Genes: Slc7a5
   Evidence: PMID 14770309, 14770310

910. HMR_5575
   homoserine [cytosol] + threonine [extracellular] <-> homoserine [extracellular] + threonine [cytosol]
   Genes: Slc7a5
   Evidence: PMID 14770309, 14770310

911. HMR_5577
   homoserine [cytosol] + isoleucine [extracellular] <-> homoserine [extracellular] + isoleucine [cytosol]
   Genes: Slc7a5
   Evidence: PMID 14770309, 14770310

912. HMR_5800
   homoserine [extracellular] + Na+ [extracellular] + serine [cytosol] -> homoserine [cytosol] + Na+ [cytosol] + serine [extracellular]
   Genes: Slc7a6
   Evidence: PMID 14770309, 14770310

913. HMR_5645
   homoserine [cytosol] + Na+ [extracellular] + serine [extracellular] -> homoserine [extracellular] + Na+ [cytosol] + serine [cytosol]
   Genes: Slc7a6 or Slc7a5
   Evidence: PMID 14770309, 14770310

914. HMR_5801
   homoserine [extracellular] + methionine [cytosol] + Na+ [extracellular] -> homoserine [cytosol] + methionine [extracellular] + Na+ [cytosol]
   Genes: Slc7a6
   Evidence: PMID 14770309, 14770310

915. HMR_5660
   homoserine [cytosol] + methionine [extracellular] + Na+ [extracellular] -> homoserine [extracellular] + methionine [cytosol] + Na+ [cytosol]
   Genes: Slc7a6 or Slc7a5
   Evidence: PMID 14770309, 14770310

916. HMR_5802
   homoserine [extracellular] + Na+ [extracellular] + tryptophan [cytosol] -> homoserine [cytosol] + Na+ [cytosol] + tryptophan [extracellular]
   Genes: Slc7a6
   Evidence: PMID 14770309, 14770310

917. HMR_5675
   homoserine [cytosol] + Na+ [extracellular] + tryptophan [extracellular] -> homoserine [extracellular] + Na+ [cytosol] + tryptophan [cytosol]
   Genes: Slc7a6 or Slc7a5
   Evidence: PMID 14770309, 14770310

918. HMR_5803
   homoserine [extracellular] + Na+ [extracellular] + phenylalanine [cytosol] -> homoserine [cytosol] + Na+ [cytosol] + phenylalanine [extracellular]
   Genes: Slc7a6
   Evidence: PMID 14770309, 14770310

919. HMR_5690
   homoserine [cytosol] + Na+ [extracellular] + phenylalanine [extracellular] -> homoserine [extracellular] + Na+ [cytosol] + phenylalanine [cytosol]
   Genes: Slc7a6
   Evidence: PMID 14770309, 14770310

920. HMR_5804
   homoserine [extracellular] + Na+ [extracellular] + tyrosine [cytosol] -> homoserine [cytosol] + Na+ [cytosol] + tyrosine [extracellular]
   Genes: Slc7a6
   Evidence: PMID 14770309, 14770310

921. HMR_5705
   homoserine [cytosol] + Na+ [extracellular] + tyrosine [extracellular] -> homoserine [extracellular] + Na+ [cytosol] + tyrosine [cytosol]
   Genes: Slc7a6
   Evidence: PMID 14770309, 14770310

922. HMR_5806
   homoserine [extracellular] + leucine [cytosol] + Na+ [extracellular] -> homoserine [cytosol] + leucine [extracellular] + Na+ [cytosol]
   Genes: Slc7a6
   Evidence: PMID 14770309, 14770310

923. HMR_5735
   homoserine [cytosol] + leucine [extracellular] + Na+ [extracellular] -> homoserine [extracellular] + leucine [cytosol] + Na+ [cytosol]
   Genes: Slc7a6
   Evidence: PMID 14770309, 14770310

924. HMR_5807
   homoserine [extracellular] + Na+ [extracellular] + proline [cytosol] -> homoserine [cytosol] + Na+ [cytosol] + proline [extracellular]
   Genes: Slc7a6
   Evidence: PMID 14770309, 14770310

925. HMR_5750
   homoserine [cytosol] + Na+ [extracellular] + proline [extracellular] -> homoserine [extracellular] + Na+ [cytosol] + proline [cytosol]
   Genes: Slc7a6
   Evidence: PMID 14770309, 14770310

926. HMR_5809
   homoserine [extracellular] + Na+ [extracellular] + valine [cytosol] -> homoserine [cytosol] + Na+ [cytosol] + valine [extracellular]
   Genes: Slc7a6
   Evidence: PMID 14770309, 14770310

927. HMR_5780
   homoserine [cytosol] + Na+ [extracellular] + valine [extracellular] -> homoserine [extracellular] + Na+ [cytosol] + valine [cytosol]
   Genes: Slc7a6
   Evidence: PMID 14770309, 14770310

928. HMR_5810
   homoserine [extracellular] + Na+ [extracellular] + threonine [cytosol] -> homoserine [cytosol] + Na+ [cytosol] + threonine [extracellular]
   Genes: Slc7a6
   Evidence: PMID 14770309, 14770310

929. HMR_5795
   homoserine [cytosol] + Na+ [extracellular] + threonine [extracellular] -> homoserine [extracellular] + Na+ [cytosol] + threonine [cytosol]
   Genes: Slc7a6
   Evidence: PMID 14770309, 14770310

930. HMR_5811
   homoserine [extracellular] + isoleucine [cytosol] + Na+ [extracellular] -> homoserine [cytosol] + isoleucine [extracellular] + Na+ [cytosol]
   Genes: Slc7a6
   Evidence: PMID 14770309, 14770310

931. HMR_5826
   homoserine [cytosol] + isoleucine [extracellular] + Na+ [extracellular] -> homoserine [extracellular] + isoleucine [cytosol] + Na+ [cytosol]
   Genes: Slc7a6
   Evidence: PMID 14770309, 14770310

932. HMR_5897
   homoserine [extracellular] + lysine [cytosol] + Na+ [extracellular] -> homoserine [cytosol] + lysine [extracellular] + Na+ [cytosol]
   Genes: Slc7a6
   Evidence: PMID 14770309, 14770310

933. HMR_5921
   homoserine [cytosol] + lysine [extracellular] -> homoserine [extracellular] + lysine [cytosol]
   Genes: Slc7a9 and Slc3a1 and Slc7a6
   Evidence: PMID 14770309, 14770310

934. HMR_5899
   homoserine [extracellular] + Na+ [extracellular] + ornithine [cytosol] -> homoserine [cytosol] + Na+ [cytosol] + ornithine [extracellular]
   Genes: Slc7a6
   Evidence: PMID 14770309, 14770310

935. HMR_5953
   homoserine [cytosol] + ornithine [extracellular] -> homoserine [extracellular] + ornithine [cytosol]
   Genes: Slc7a9 and Slc3a1 and Slc7a6
   Evidence: PMID 14770309, 14770310

936. HMR_5900
   histidine [cytosol] + homoserine [extracellular] + Na+ [extracellular] -> histidine [extracellular] + homoserine [cytosol] + Na+ [cytosol]
   Genes: Slc7a6
   Evidence: PMID 14770309, 14770310

937. HMR_5958
   histidine [extracellular] + serine [cytosol] -> histidine [cytosol] + serine [extracellular]
   Genes: Slc7a9 and Slc3a1 and Slc7a6
   Evidence: PMID 14770309, 14770310

938. HMR_5845
   histidine [cytosol] + Na+ [extracellular] + serine [extracellular] -> histidine [extracellular] + Na+ [cytosol] + serine [cytosol]
   Genes: Slc7a6
   Evidence: PMID 14770309, 14770310

939. HMR_5959
   histidine [extracellular] + methionine [cytosol] -> histidine [cytosol] + methionine [extracellular]
   Genes: Slc7a9 and Slc3a1 and Slc7a6
   Evidence: PMID 14770309, 14770310

940. HMR_5850
   histidine [cytosol] + methionine [extracellular] + Na+ [extracellular] -> histidine [extracellular] + methionine [cytosol] + Na+ [cytosol]
   Genes: Slc7a6
   Evidence: PMID 14770309, 14770310

941. HMR_5960
   histidine [extracellular] + tryptophan [cytosol] -> histidine [cytosol] + tryptophan [extracellular]
   Genes: Slc7a9 and Slc3a1 and Slc7a6
   Evidence: PMID 14770309, 14770310

942. HMR_5855
   histidine [cytosol] + Na+ [extracellular] + tryptophan [extracellular] -> histidine [extracellular] + Na+ [cytosol] + tryptophan [cytosol]
   Genes: Slc7a6
   Evidence: PMID 14770309, 14770310

943. HMR_5961
   histidine [extracellular] + phenylalanine [cytosol] -> histidine [cytosol] + phenylalanine [extracellular]
   Genes: Slc7a9 and Slc3a1 and Slc7a6
   Evidence: PMID 14770309, 14770310

944. HMR_5860
   histidine [cytosol] + Na+ [extracellular] + phenylalanine [extracellular] -> histidine [extracellular] + Na+ [cytosol] + phenylalanine [cytosol]
   Genes: Slc7a6
   Evidence: PMID 14770309, 14770310

945. HMR_5962
   histidine [extracellular] + tyrosine [cytosol] -> histidine [cytosol] + tyrosine [extracellular]
   Genes: Slc7a9 and Slc3a1 and Slc7a6
   Evidence: PMID 14770309, 14770310

946. HMR_5865
   histidine [cytosol] + Na+ [extracellular] + tyrosine [extracellular] -> histidine [extracellular] + Na+ [cytosol] + tyrosine [cytosol]
   Genes: Slc7a6
   Evidence: PMID 14770309, 14770310

947. HMR_5964
   histidine [extracellular] + leucine [cytosol] -> histidine [cytosol] + leucine [extracellular]
   Genes: Slc7a9 and Slc3a1 and Slc7a6
   Evidence: PMID 14770309, 14770310

948. HMR_5875
   histidine [cytosol] + leucine [extracellular] + Na+ [extracellular] -> histidine [extracellular] + leucine [cytosol] + Na+ [cytosol]
   Genes: Slc7a6
   Evidence: PMID 14770309, 14770310

949. HMR_5965
   histidine [extracellular] + proline [cytosol] -> histidine [cytosol] + proline [extracellular]
   Genes: Slc7a9 and Slc3a1 and Slc7a6
   Evidence: PMID 14770309, 14770310

950. HMR_5880
   histidine [cytosol] + Na+ [extracellular] + proline [extracellular] -> histidine [extracellular] + Na+ [cytosol] + proline [cytosol]
   Genes: Slc7a6
   Evidence: PMID 14770309, 14770310

951. HMR_5967
   histidine [extracellular] + valine [cytosol] -> histidine [cytosol] + valine [extracellular]
   Genes: Slc7a9 and Slc3a1 and Slc7a6
   Evidence: PMID 14770309, 14770310

952. HMR_5890
   histidine [cytosol] + Na+ [extracellular] + valine [extracellular] -> histidine [extracellular] + Na+ [cytosol] + valine [cytosol]
   Genes: Slc7a6
   Evidence: PMID 14770309, 14770310

953. HMR_5968
   histidine [extracellular] + threonine [cytosol] -> histidine [cytosol] + threonine [extracellular]
   Genes: Slc7a9 and Slc3a1 and Slc7a6
   Evidence: PMID 14770309, 14770310

954. HMR_5895
   histidine [cytosol] + Na+ [extracellular] + threonine [extracellular] -> histidine [extracellular] + Na+ [cytosol] + threonine [cytosol]
   Genes: Slc7a6
   Evidence: PMID 14770309, 14770310

955. HMR_5969
   histidine [extracellular] + homoserine [cytosol] -> histidine [cytosol] + homoserine [extracellular]
   Genes: Slc7a9 and Slc3a1 and Slc7a6
   Evidence: PMID 14770309, 14770310

956. HMR_5905
   histidine [cytosol] + isoleucine [extracellular] + Na+ [extracellular] -> histidine [extracellular] + isoleucine [cytosol] + Na+ [cytosol]
   Genes: Slc7a6
   Evidence: PMID 14770309, 14770310

957. HMR_5970
   histidine [extracellular] + isoleucine [cytosol] -> histidine [cytosol] + isoleucine [extracellular]
   Genes: Slc7a9 and Slc3a1 and Slc7a6
   Evidence: PMID 14770309, 14770310

958. HMR_6303
   H+ [cytosol] + histidine [cytosol] + lysine [mitochondria] -> H+ [mitochondria] + histidine [mitochondria] + lysine [cytosol]
   Genes: LOC110333188
   Evidence: PMID 14598172

959. HMR_6304
   histidine [mitochondria] + lysine [cytosol] + H+ [inner mitochondria] -> H+ [mitochondria] + histidine [cytosol] + lysine [mitochondria]
   Genes: LOC110333188
   Evidence: PMID 14598172

960. HMR_6313
   H+ [cytosol] + histidine [cytosol] + ornithine [mitochondria] -> H+ [mitochondria] + histidine [mitochondria] + ornithine [cytosol]
   Genes: LOC110333188 or Slc25a15
   Evidence: PMID 14598172

961. HMR_6314
   histidine [mitochondria] + ornithine [cytosol] + H+ [inner mitochondria] -> H+ [mitochondria] + histidine [cytosol] + ornithine [mitochondria]
   Genes: LOC110333188 or Slc25a15
   Evidence: PMID 14598172

962. HMR_6316
   citrulline [mitochondria] + histidine [cytosol] + H+ [inner mitochondria] -> citrulline [cytosol] + H+ [mitochondria] + histidine [mitochondria]
   Genes: LOC110333188
   Evidence: PMID 14598172

963. HMR_6305
   citrulline [cytosol] + H+ [cytosol] + lysine [mitochondria] -> citrulline [mitochondria] + H+ [mitochondria] + lysine [cytosol]
   Genes: LOC110333188
   Evidence: PMID 14598172

964. HMR_6306
   citrulline [mitochondria] + lysine [cytosol] + H+ [inner mitochondria] -> citrulline [cytosol] + H+ [mitochondria] + lysine [mitochondria]
   Genes: LOC110333188
   Evidence: PMID 14598172

965. HMR_6315
   citrulline [cytosol] + histidine [mitochondria] + H+ [inner mitochondria] -> citrulline [mitochondria] + H+ [mitochondria] + histidine [cytosol]
   Genes: LOC110333188
   Evidence: PMID 14598172

966. HMR_6317
   citrulline [mitochondria] + ornithine [cytosol] + H+ [inner mitochondria] -> citrulline [cytosol] + H+ [mitochondria] + ornithine [mitochondria]
   Genes: LOC110333188 or Slc25a15
   Evidence: PMID 14598172

967. HMR_6318
   citrulline [cytosol] + H+ [cytosol] + ornithine [mitochondria] -> citrulline [mitochondria] + H+ [mitochondria] + ornithine [cytosol]
   Genes: LOC110333188 or Slc25a15
   Evidence: PMID 14598172

968. HMR_6327
   citrulline [mitochondria] + H+ [inner mitochondria] -> citrulline [cytosol] + H+ [mitochondria]
   Genes: LOC110333188 or Slc25a15
   Evidence: PMID 14598172, 8132483

969. HMR_7759
   citrulline [cytosol] <-> citrulline [Golgi apparatus]
   Genes: Sfxn3

970. Citrulline Mitochondrial Transport via Proton Antiport (CITRtm), EC 3.2.1.14
   citrulline [mitochondria] <-> citrulline [cytosol]
   Genes: LOC110333188 or Slc25a15
   Evidence: PMID 14598172

971. Mitochondrial Carrier (Mc) Tcdb:2.A.29.19.1 (r0947)
   citrulline [cytosol] + ornithine [mitochondria] -> citrulline [mitochondria] + ornithine [cytosol]
   Genes: LOC110333188
   Evidence: PMID 14770309, 14770310

972. HMR_5844
   Na+ [extracellular] + ornithine [cytosol] + serine [extracellular] -> Na+ [cytosol] + ornithine [extracellular] + serine [cytosol]
   Genes: Slc7a6
   Evidence: PMID 14770309, 14770310

973. HMR_5094
   ornithine [extracellular] -> ornithine [cytosol]
   Genes: Slc38a4 or Slc7a2 or Slc7a1 or Slc7a3
   Evidence: PMID 14770310, 11004451, 15465786, 16082501, 17466261, 7718542, 10049700, 10072483, 10391915, 10574970, 11311135, 11389679, 11557028, 11564694, 11742812, 11827462, 12117417, 12824232, 14574404, 7690540, 9751058, 9759917, 12883891, 16288981, 1904693, 4424190, 6432599, 9868191

974. HMR_5849
   methionine [extracellular] + Na+ [extracellular] + ornithine [cytosol] -> methionine [cytosol] + Na+ [cytosol] + ornithine [extracellular]
   Genes: Slc7a6
   Evidence: PMID 14770309, 14770310

975. HMR_5519
   methionine [cytosol] + valine [extracellular] <-> methionine [extracellular] + valine [cytosol]
   Genes: Slc7a5
   Evidence: PMID 14770309, 14770310

976. HMR_5520
   methionine [cytosol] + threonine [extracellular] <-> methionine [extracellular] + threonine [cytosol]
   Genes: Slc7a5
   Evidence: PMID 14770309, 14770310

977. HMR_5522
   isoleucine [cytosol] + methionine [extracellular] <-> isoleucine [extracellular] + methionine [cytosol]
   Genes: Slc7a5
   Evidence: PMID 14770309, 14770310

978. HMR_5092
   isoleucine [cytosol] <-> isoleucine [extracellular]
   Genes: (Slc3a2 and Slc7a8) or LOC110331680 or Slc43a2 or Slc7a2 or Slc7a5 or Slc7a1 or Slc43a1 or Slc7a7 or Slc7a3
   Evidence: PMID 12930836, 16288981, 911815, 10049700, 10574970, 11389679, 11557028, 11564694, 12824232, 14574404

979. HMR_5316
   isoleucine [extracellular] + Na+ [extracellular] -> isoleucine [cytosol] + Na+ [cytosol]
   Genes: Slc6a19 or Slc6a15
   Evidence: PMID 12930836, 17322374

980. HMR_5511
   isoleucine [cytosol] + serine [extracellular] <-> isoleucine [extracellular] + serine [cytosol]
   Genes: Slc7a5
   Evidence: PMID 14770309, 14770310

981. HMR_5532
   isoleucine [cytosol] + tryptophan [extracellular] <-> isoleucine [extracellular] + tryptophan [cytosol]
   Genes: Slc7a5 or Abca1
   Evidence: PMID 14770309, 14770310

982. HMR_5541
   isoleucine [cytosol] + phenylalanine [extracellular] <-> isoleucine [extracellular] + phenylalanine [cytosol]
   Genes: Slc7a5 or Abca1
   Evidence: PMID 14770309, 14770310

983. HMR_5549
   isoleucine [cytosol] + tyrosine [extracellular] <-> isoleucine [extracellular] + tyrosine [cytosol]
   Genes: Slc7a5
   Evidence: PMID 14770309, 14770310

984. HMR_5562
   isoleucine [cytosol] + leucine [extracellular] <-> isoleucine [extracellular] + leucine [cytosol]
   Genes: Slc7a5
   Evidence: PMID 14770309, 14770310

985. HMR_5567
   isoleucine [cytosol] + proline [extracellular] <-> isoleucine [extracellular] + proline [cytosol]
   Genes: Slc7a5
   Evidence: PMID 14770309, 14770310

986. HMR_5574
   isoleucine [cytosol] + valine [extracellular] <-> isoleucine [extracellular] + valine [cytosol]
   Genes: Slc7a5
   Evidence: PMID 14770309, 14770310

987. HMR_5576
   isoleucine [cytosol] + threonine [extracellular] <-> isoleucine [extracellular] + threonine [cytosol]
   Genes: Slc7a5
   Evidence: PMID 14770309, 14770310

988. HMR_5815
   isoleucine [extracellular] + Na+ [extracellular] + serine [cytosol] -> isoleucine [cytosol] + Na+ [cytosol] + serine [extracellular]
   Genes: Slc7a6
   Evidence: PMID 14770309, 14770310

989. HMR_5646
   isoleucine [cytosol] + Na+ [extracellular] + serine [extracellular] -> isoleucine [extracellular] + Na+ [cytosol] + serine [cytosol]
   Genes: Slc7a6 or Slc7a5
   Evidence: PMID 14770309, 14770310

990. HMR_5816
   isoleucine [extracellular] + methionine [cytosol] + Na+ [extracellular] -> isoleucine [cytosol] + methionine [extracellular] + Na+ [cytosol]
   Genes: Slc7a6
   Evidence: PMID 14770309, 14770310

991. HMR_5661
   isoleucine [cytosol] + methionine [extracellular] + Na+ [extracellular] -> isoleucine [extracellular] + methionine [cytosol] + Na+ [cytosol]
   Genes: Slc7a6 or Slc7a5
   Evidence: PMID 14770309, 14770310

992. HMR_5817
   isoleucine [extracellular] + Na+ [extracellular] + tryptophan [cytosol] -> isoleucine [cytosol] + Na+ [cytosol] + tryptophan [extracellular]
   Genes: Slc7a6
   Evidence: PMID 14770309, 14770310

993. HMR_5676
   isoleucine [cytosol] + Na+ [extracellular] + tryptophan [extracellular] -> isoleucine [extracellular] + Na+ [cytosol] + tryptophan [cytosol]
   Genes: Slc7a6 or Slc7a5
   Evidence: PMID 14770309, 14770310

994. HMR_5818
   isoleucine [extracellular] + Na+ [extracellular] + phenylalanine [cytosol] -> isoleucine [cytosol] + Na+ [cytosol] + phenylalanine [extracellular]
   Genes: Slc7a6
   Evidence: PMID 14770309, 14770310

995. HMR_5691
   isoleucine [cytosol] + Na+ [extracellular] + phenylalanine [extracellular] -> isoleucine [extracellular] + Na+ [cytosol] + phenylalanine [cytosol]
   Genes: Slc7a6
   Evidence: PMID 14770309, 14770310

996. HMR_5819
   isoleucine [extracellular] + Na+ [extracellular] + tyrosine [cytosol] -> isoleucine [cytosol] + Na+ [cytosol] + tyrosine [extracellular]
   Genes: Slc7a6
   Evidence: PMID 14770309, 14770310

997. HMR_5706
   isoleucine [cytosol] + Na+ [extracellular] + tyrosine [extracellular] -> isoleucine [extracellular] + Na+ [cytosol] + tyrosine [cytosol]
   Genes: Slc7a6
   Evidence: PMID 14770309, 14770310

998. HMR_5821
   isoleucine [extracellular] + leucine [cytosol] + Na+ [extracellular] -> isoleucine [cytosol] + leucine [extracellular] + Na+ [cytosol]
   Genes: Slc7a6
   Evidence: PMID 14770309, 14770310

999. HMR_5736
   isoleucine [cytosol] + leucine [extracellular] + Na+ [extracellular] -> isoleucine [extracellular] + leucine [cytosol] + Na+ [cytosol]
   Genes: Slc7a6
   Evidence: PMID 14770309, 14770310

1000. HMR_5822
   isoleucine [extracellular] + Na+ [extracellular] + proline [cytosol] -> isoleucine [cytosol] + Na+ [cytosol] + proline [extracellular]
   Genes: Slc7a6
   Evidence: PMID 14770309, 14770310

1001. HMR_5751
   isoleucine [cytosol] + Na+ [extracellular] + proline [extracellular] -> isoleucine [extracellular] + Na+ [cytosol] + proline [cytosol]
   Genes: Slc7a6
   Evidence: PMID 14770309, 14770310

1002. HMR_5824
   isoleucine [extracellular] + Na+ [extracellular] + valine [cytosol] -> isoleucine [cytosol] + Na+ [cytosol] + valine [extracellular]
   Genes: Slc7a6
   Evidence: PMID 14770309, 14770310

1003. HMR_5781
   isoleucine [cytosol] + Na+ [extracellular] + valine [extracellular] -> isoleucine [extracellular] + Na+ [cytosol] + valine [cytosol]
   Genes: Slc7a6
   Evidence: PMID 14770309, 14770310

1004. HMR_5825
   isoleucine [extracellular] + Na+ [extracellular] + threonine [cytosol] -> isoleucine [cytosol] + Na+ [cytosol] + threonine [extracellular]
   Genes: Slc7a6
   Evidence: PMID 14770309, 14770310

1005. HMR_5796
   isoleucine [cytosol] + Na+ [extracellular] + threonine [extracellular] -> isoleucine [extracellular] + Na+ [cytosol] + threonine [cytosol]
   Genes: Slc7a6
   Evidence: PMID 14770309, 14770310

1006. HMR_5902
   isoleucine [extracellular] + lysine [cytosol] + Na+ [extracellular] -> isoleucine [cytosol] + lysine [extracellular] + Na+ [cytosol]
   Genes: Slc7a6
   Evidence: PMID 14770309, 14770310

1007. HMR_5922
   isoleucine [cytosol] + lysine [extracellular] -> isoleucine [extracellular] + lysine [cytosol]
   Genes: Slc7a9 and Slc3a1 and Slc7a6
   Evidence: PMID 14770309, 14770310

1008. HMR_5904
   isoleucine [extracellular] + Na+ [extracellular] + ornithine [cytosol] -> isoleucine [cytosol] + Na+ [cytosol] + ornithine [extracellular]
   Genes: Slc7a6
   Evidence: PMID 14770309, 14770310

1009. HMR_5954
   isoleucine [cytosol] + ornithine [extracellular] -> isoleucine [extracellular] + ornithine [cytosol]
   Genes: Slc7a9 and Slc3a1 and Slc7a6
   Evidence: PMID 14770309, 14770310

1010. HMR_9594
   chloride [extracellular] + isoleucine [extracellular] + 2 Na+ [extracellular] -> chloride [cytosol] + isoleucine [cytosol] + 2 Na+ [cytosol]
   Genes: Slc6a9

1011. HMR_5107
   isoleucine [cytosol] + H+ [inner mitochondria] -> H+ [mitochondria] + isoleucine [mitochondria]

1012. Transport of Isoleucine, Mitochondrial (ILEt5m), EC 1.1.1.42
   isoleucine [cytosol] <-> isoleucine [mitochondria]
   Evidence: PMID 11004451

1013. Iso-Leucine Transport by B0At3 (ILEB0AT3tc)
   chloride [extracellular] + isoleucine [extracellular] + Na+ [extracellular] -> chloride [cytosol] + isoleucine [cytosol] + Na+ [cytosol]
   Genes: Slc6a18 and Cltrn

1014. HMR_5854
   Na+ [extracellular] + ornithine [cytosol] + tryptophan [extracellular] -> Na+ [cytosol] + ornithine [extracellular] + tryptophan [cytosol]
   Genes: Slc7a6
   Evidence: PMID 14770309, 14770310

1015. HMR_5942
   ornithine [extracellular] + serine [cytosol] -> ornithine [cytosol] + serine [extracellular]
   Genes: Slc7a9 and Slc3a1 and Slc7a6
   Evidence: PMID 14770309, 14770310

1016. HMR_5859
   Na+ [extracellular] + ornithine [cytosol] + phenylalanine [extracellular] -> Na+ [cytosol] + ornithine [extracellular] + phenylalanine [cytosol]
   Genes: Slc7a6
   Evidence: PMID 14770309, 14770310

1017. HMR_5943
   methionine [cytosol] + ornithine [extracellular] -> methionine [extracellular] + ornithine [cytosol]
   Genes: Slc7a9 and Slc3a1 and Slc7a6
   Evidence: PMID 14770309, 14770310

1018. HMR_5650
   methionine [extracellular] + Na+ [extracellular] + serine [cytosol] -> methionine [cytosol] + Na+ [cytosol] + serine [extracellular]
   Genes: Slc7a6 or Slc7a5
   Evidence: PMID 14770309, 14770310

1019. HMR_5635
   methionine [cytosol] + Na+ [extracellular] + serine [extracellular] -> methionine [extracellular] + Na+ [cytosol] + serine [cytosol]
   Genes: Slc7a6 or Slc7a5
   Evidence: PMID 14770309, 14770310

1020. HMR_5651
   methionine [extracellular] + Na+ [extracellular] + tryptophan [cytosol] -> methionine [cytosol] + Na+ [cytosol] + tryptophan [extracellular]
   Genes: Slc7a6 or Slc7a5
   Evidence: PMID 14770309, 14770310

1021. HMR_5666
   methionine [cytosol] + Na+ [extracellular] + tryptophan [extracellular] -> methionine [extracellular] + Na+ [cytosol] + tryptophan [cytosol]
   Genes: Slc7a6 or Slc7a5
   Evidence: PMID 14770309, 14770310

1022. HMR_5652
   methionine [extracellular] + Na+ [extracellular] + phenylalanine [cytosol] -> methionine [cytosol] + Na+ [cytosol] + phenylalanine [extracellular]
   Genes: Slc7a6 or Slc7a5
   Evidence: PMID 14770309, 14770310

1023. HMR_5681
   methionine [cytosol] + Na+ [extracellular] + phenylalanine [extracellular] -> methionine [extracellular] + Na+ [cytosol] + phenylalanine [cytosol]
   Genes: Slc7a6
   Evidence: PMID 14770309, 14770310

1024. HMR_5653
   methionine [extracellular] + Na+ [extracellular] + tyrosine [cytosol] -> methionine [cytosol] + Na+ [cytosol] + tyrosine [extracellular]
   Genes: Slc7a6 or Slc7a5
   Evidence: PMID 14770309, 14770310

1025. HMR_5696
   methionine [cytosol] + Na+ [extracellular] + tyrosine [extracellular] -> methionine [extracellular] + Na+ [cytosol] + tyrosine [cytosol]
   Genes: Slc7a6
   Evidence: PMID 14770309, 14770310

1026. HMR_5655
   leucine [cytosol] + methionine [extracellular] + Na+ [extracellular] -> leucine [extracellular] + methionine [cytosol] + Na+ [cytosol]
   Genes: Slc7a6 or Slc7a5
   Evidence: PMID 14770309, 14770310

1027. HMR_5725
   leucine [extracellular] + Na+ [extracellular] + serine [cytosol] -> leucine [cytosol] + Na+ [cytosol] + serine [extracellular]
   Genes: Slc7a6
   Evidence: PMID 14770309, 14770310

1028. HMR_5640
   leucine [cytosol] + Na+ [extracellular] + serine [extracellular] -> leucine [extracellular] + Na+ [cytosol] + serine [cytosol]
   Genes: Slc7a6 or Slc7a5
   Evidence: PMID 14770309, 14770310

1029. HMR_5726
   leucine [extracellular] + methionine [cytosol] + Na+ [extracellular] -> leucine [cytosol] + methionine [extracellular] + Na+ [cytosol]
   Genes: Slc7a6
   Evidence: PMID 14770309, 14770310

1030. HMR_5670
   leucine [cytosol] + Na+ [extracellular] + tryptophan [extracellular] -> leucine [extracellular] + Na+ [cytosol] + tryptophan [cytosol]
   Genes: Slc7a6 or Slc7a5
   Evidence: PMID 14770309, 14770310

1031. HMR_5727
   leucine [extracellular] + Na+ [extracellular] + tryptophan [cytosol] -> leucine [cytosol] + Na+ [cytosol] + tryptophan [extracellular]
   Genes: Slc7a6
   Evidence: PMID 14770309, 14770310

1032. HMR_5685
   leucine [cytosol] + Na+ [extracellular] + phenylalanine [extracellular] -> leucine [extracellular] + Na+ [cytosol] + phenylalanine [cytosol]
   Genes: Slc7a6
   Evidence: PMID 14770309, 14770310

1033. HMR_5728
   leucine [extracellular] + Na+ [extracellular] + phenylalanine [cytosol] -> leucine [cytosol] + Na+ [cytosol] + phenylalanine [extracellular]
   Genes: Slc7a6
   Evidence: PMID 14770309, 14770310

1034. HMR_5700
   leucine [cytosol] + Na+ [extracellular] + tyrosine [extracellular] -> leucine [extracellular] + Na+ [cytosol] + tyrosine [cytosol]
   Genes: Slc7a6
   Evidence: PMID 14770309, 14770310

1035. HMR_5729
   leucine [extracellular] + Na+ [extracellular] + tyrosine [cytosol] -> leucine [cytosol] + Na+ [cytosol] + tyrosine [extracellular]
   Genes: Slc7a6
   Evidence: PMID 14770309, 14770310

1036. HMR_5746
   leucine [cytosol] + Na+ [extracellular] + proline [extracellular] -> leucine [extracellular] + Na+ [cytosol] + proline [cytosol]
   Genes: Slc7a6
   Evidence: PMID 14770309, 14770310

1037. HMR_5731
   leucine [extracellular] + Na+ [extracellular] + proline [cytosol] -> leucine [cytosol] + Na+ [cytosol] + proline [extracellular]
   Genes: Slc7a6
   Evidence: PMID 14770309, 14770310

1038. HMR_5776
   leucine [cytosol] + Na+ [extracellular] + valine [extracellular] -> leucine [extracellular] + Na+ [cytosol] + valine [cytosol]
   Genes: Slc7a6
   Evidence: PMID 14770309, 14770310

1039. HMR_5733
   leucine [extracellular] + Na+ [extracellular] + valine [cytosol] -> leucine [cytosol] + Na+ [cytosol] + valine [extracellular]
   Genes: Slc7a6
   Evidence: PMID 14770309, 14770310

1040. HMR_5791
   leucine [cytosol] + Na+ [extracellular] + threonine [extracellular] -> leucine [extracellular] + Na+ [cytosol] + threonine [cytosol]
   Genes: Slc7a6
   Evidence: PMID 14770309, 14770310

1041. HMR_5734
   leucine [extracellular] + Na+ [extracellular] + threonine [cytosol] -> leucine [cytosol] + Na+ [cytosol] + threonine [extracellular]
   Genes: Slc7a6
   Evidence: PMID 14770309, 14770310

1042. HMR_5916
   leucine [cytosol] + lysine [extracellular] -> leucine [extracellular] + lysine [cytosol]
   Genes: Slc7a9 and Slc3a1 and Slc7a6
   Evidence: PMID 14770309, 14770310

1043. HMR_5872
   leucine [extracellular] + lysine [cytosol] + Na+ [extracellular] -> leucine [cytosol] + lysine [extracellular] + Na+ [cytosol]
   Genes: Slc7a6
   Evidence: PMID 14770309, 14770310

1044. HMR_5948
   leucine [cytosol] + ornithine [extracellular] -> leucine [extracellular] + ornithine [cytosol]
   Genes: Slc7a9 and Slc3a1 and Slc7a6
   Evidence: PMID 14770309, 14770310

1045. HMR_5874
   leucine [extracellular] + Na+ [extracellular] + ornithine [cytosol] -> leucine [cytosol] + Na+ [cytosol] + ornithine [extracellular]
   Genes: Slc7a6
   Evidence: PMID 14770309, 14770310

1046. HMR_5109
   leucine [cytosol] + H+ [inner mitochondria] -> H+ [mitochondria] + leucine [mitochondria]

1047. Transport of L-Leucine, Mitochondrial (LEUt5m), EC 1.1.1.28
   leucine [cytosol] <-> leucine [mitochondria]
   Evidence: PMID 11004451

1048. Transport of 3, 4-Dihydroxy-L-Phenylalanine by Lat1 in Association with 4F2Hc, Across the Apical Surface of the Membranes (34DHPHELAT1tc)
   L-dopa [extracellular] + leucine [cytosol] -> L-dopa [cytosol] + leucine [extracellular]
   Genes: Slc3a2 and Slc7a5
   Evidence: PMID 19035290, 12634921, 11901210

1049. HMR_8081
   L-dopa [cytosol] <-> L-dopa [extracellular]
   Genes: Slc16a10

1050. HMR_9595
   chloride [extracellular] + leucine [extracellular] + 2 Na+ [extracellular] -> chloride [cytosol] + leucine [cytosol] + 2 Na+ [cytosol]
   Genes: Slc6a9

1051. Transport of L-Cystine in Exchange of L-Leucine by B0, +At Transporter (CYSTLEUrBATtc)
   cystine [extracellular] + leucine [cytosol] -> cystine [cytosol] + leucine [extracellular]
   Genes: Slc7a9 and Slc3a1
   Evidence: PMID 10958334, 19184091, 18195088, 11546643

1052. Transport of L-Kynurenine (LKYNRtr3), EC 5.1.3.1
   leucine [cytosol] + kynurenine [extracellular] <-> kynurenine [cytosol] + leucine [extracellular]
   Genes: Slc43a1

1053. Transport of L-Kynurenine (LKYNRtr)
   kynurenine [extracellular] <-> kynurenine [cytosol]
   Genes: Slc43a2 or Slc43a1

1054. Transport of L-Kynurenine (LKYNRtr2)
   phenylalanine [cytosol] + kynurenine [extracellular] <-> kynurenine [cytosol] + phenylalanine [extracellular]
   Genes: Slc7a8

1055. HMR_5082
   phenylalanine [cytosol] <-> phenylalanine [extracellular]
   Genes: (Slc3a2 and Slc7a8) or LOC110331680 or Slc43a2 or Slc7a2 or Slc7a5 or Slc7a1 or Slc43a1 or Slc7a7 or Slc16a10 or Slc7a3
   Evidence: PMID 12930836, 16288981, 911815, 10049700, 10574970, 11389679, 11557028, 11564694, 12824232, 14574404

1056. HMR_5319
   Na+ [extracellular] + phenylalanine [extracellular] -> Na+ [cytosol] + phenylalanine [cytosol]
   Genes: Slc6a19 or Slc38a1 or Slc38a2 or Slc38a4 or Slc7a2 or Slc7a1 or Slc7a3

1057. HMR_5502
   phenylalanine [cytosol] + serine [extracellular] <-> phenylalanine [extracellular] + serine [cytosol]
   Genes: Slc7a5
   Evidence: PMID 14770309, 14770310

1058. HMR_5523
   phenylalanine [cytosol] + tryptophan [extracellular] <-> phenylalanine [extracellular] + tryptophan [cytosol]
   Genes: Slc7a5
   Evidence: PMID 14770309, 14770310

1059. HMR_5533
   phenylalanine [cytosol] + tyrosine [extracellular] <-> phenylalanine [extracellular] + tyrosine [cytosol]
   Genes: Slc7a5 or Abca1
   Evidence: PMID 14770309, 14770310

1060. HMR_5536
   phenylalanine [cytosol] + proline [extracellular] <-> phenylalanine [extracellular] + proline [cytosol]
   Genes: Slc7a5 or Abca1
   Evidence: PMID 14770309, 14770310

1061. HMR_5538
   phenylalanine [cytosol] + valine [extracellular] <-> phenylalanine [extracellular] + valine [cytosol]
   Genes: Slc7a5 or Abca1
   Evidence: PMID 14770309, 14770310

1062. HMR_5539
   phenylalanine [cytosol] + threonine [extracellular] <-> phenylalanine [extracellular] + threonine [cytosol]
   Genes: Slc7a5 or Abca1
   Evidence: PMID 14770309, 14770310

1063. HMR_5680
   Na+ [extracellular] + phenylalanine [extracellular] + serine [cytosol] -> Na+ [cytosol] + phenylalanine [cytosol] + serine [extracellular]
   Genes: Slc7a6
   Evidence: PMID 14770309, 14770310

1064. HMR_5637
   Na+ [extracellular] + phenylalanine [cytosol] + serine [extracellular] -> Na+ [cytosol] + phenylalanine [extracellular] + serine [cytosol]
   Genes: Slc7a6 or Slc7a5
   Evidence: PMID 14770309, 14770310

1065. HMR_5682
   Na+ [extracellular] + phenylalanine [extracellular] + tryptophan [cytosol] -> Na+ [cytosol] + phenylalanine [cytosol] + tryptophan [extracellular]
   Genes: Slc7a6
   Evidence: PMID 14770309, 14770310

1066. HMR_5667
   Na+ [extracellular] + phenylalanine [cytosol] + tryptophan [extracellular] -> Na+ [cytosol] + phenylalanine [extracellular] + tryptophan [cytosol]
   Genes: Slc7a6 or Slc7a5
   Evidence: PMID 14770309, 14770310

1067. HMR_5683
   Na+ [extracellular] + phenylalanine [extracellular] + tyrosine [cytosol] -> Na+ [cytosol] + phenylalanine [cytosol] + tyrosine [extracellular]
   Genes: Slc7a6
   Evidence: PMID 14770309, 14770310

1068. HMR_5698
   Na+ [extracellular] + phenylalanine [cytosol] + tyrosine [extracellular] -> Na+ [cytosol] + phenylalanine [extracellular] + tyrosine [cytosol]
   Genes: Slc7a6
   Evidence: PMID 14770309, 14770310

1069. HMR_5686
   Na+ [extracellular] + phenylalanine [extracellular] + proline [cytosol] -> Na+ [cytosol] + phenylalanine [cytosol] + proline [extracellular]
   Genes: Slc7a6
   Evidence: PMID 14770309, 14770310

1070. HMR_5743
   Na+ [extracellular] + phenylalanine [cytosol] + proline [extracellular] -> Na+ [cytosol] + phenylalanine [extracellular] + proline [cytosol]
   Genes: Slc7a6
   Evidence: PMID 14770309, 14770310

1071. HMR_5688
   Na+ [extracellular] + phenylalanine [extracellular] + valine [cytosol] -> Na+ [cytosol] + phenylalanine [cytosol] + valine [extracellular]
   Genes: Slc7a6
   Evidence: PMID 14770309, 14770310

1072. HMR_5773
   Na+ [extracellular] + phenylalanine [cytosol] + valine [extracellular] -> Na+ [cytosol] + phenylalanine [extracellular] + valine [cytosol]
   Genes: Slc7a6
   Evidence: PMID 14770309, 14770310

1073. HMR_5689
   Na+ [extracellular] + phenylalanine [extracellular] + threonine [cytosol] -> Na+ [cytosol] + phenylalanine [cytosol] + threonine [extracellular]
   Genes: Slc7a6
   Evidence: PMID 14770309, 14770310

1074. HMR_5788
   Na+ [extracellular] + phenylalanine [cytosol] + threonine [extracellular] -> Na+ [cytosol] + phenylalanine [extracellular] + threonine [cytosol]
   Genes: Slc7a6
   Evidence: PMID 14770309, 14770310

1075. HMR_5857
   lysine [cytosol] + Na+ [extracellular] + phenylalanine [extracellular] -> lysine [extracellular] + Na+ [cytosol] + phenylalanine [cytosol]
   Genes: Slc7a6
   Evidence: PMID 14770309, 14770310

1076. HMR_5910
   lysine [extracellular] + serine [cytosol] -> lysine [cytosol] + serine [extracellular]
   Genes: Slc7a9 and Slc3a1 and Slc7a6
   Evidence: PMID 14770309, 14770310

1077. HMR_5842
   lysine [cytosol] + Na+ [extracellular] + serine [extracellular] -> lysine [extracellular] + Na+ [cytosol] + serine [cytosol]
   Genes: Slc3a1 or Slc7a6 or Slc7a7
   Evidence: PMID 14770309, 14770310